A KEGG organism pathway
Organism: Thermosipho melanesiensis (Prokaryotes > Bacteria > Thermotogota > Thermosipho)
Genes are placed on KEGG's reference pathway by orthology. The organism may not use every step.

[Reaction sequence 1]
(1) L-Serine => O-Acetyl-L-serine. L-Serine + Acetyl-CoA <=> O-Acetyl-L-serine + CoA (R00586, EC 2.3.1.30). Catalysed by serine O-acetyltransferase: Tmel_1230.
(2) O-Acetyl-L-serine + Hydrogen sulfide => L-Cysteine. O-Acetyl-L-serine + Hydrogen sulfide <=> L-Cysteine + Acetate (R00897, EC 2.5.1.47). Catalysed by cysteine synthase: Tmel_1231, Tmel_1729.

[Further reactions]
  3'-Phosphoadenylyl sulfate => Adenylyl sulfate. 3'-Phosphoadenylyl sulfate + H2O <=> Adenylyl sulfate + Orthophosphate (R00508, EC 3.1.3.7). Catalysed by bifunctional oligoribonuclease and PAP phosphatase NrnA: Tmel_1527.

The pathway described above: Sulfur metabolism - Thermosipho melanesiensis
KEGG pathway tme00920
Class: Metabolism > Energy metabolism

[Modules complete in this genome]
  Cysteine biosynthesis, serine => cysteine (M00021)
